Alpha-ribazole biosynthesis in Pelotomaculum schinkii

Class: Nucleoside biosynthesis. Proteins placed by automatic annotation (unreviewed entries).

Sub-pathway: alpha-ribazole from 5,6-dimethylbenzimidazole
Step 1 of 2: nicotinate-nucleotide--dimethylbenzimidazole phosphoribosyltransferase (EC 2.4.2.21). Genes: cobT (Psch_02269, A0A4Y7R8D4)
  5,6-dimethylbenzimidazole + nicotinate beta-D-ribonucleotide = alpha-ribazole 5'-phosphate + nicotinate + H(+) [RHEA:11196]
